O-Antigen nucleotide sugar biosynthesis - Acinetobacter guillouiae
KEGG pathway agu00541
Organism: Acinetobacter guillouiae (Prokaryotes > Bacteria > other Gammaproteobacteria > Acinetobacter)
The steps and any description are KEGG's general ones. This genome's genes are matched to them by orthology.
Class: Metabolism > Glycan biosynthesis and metabolism

CMP-KDO biosynthesis, ribulose-5P => CMP-KDO (module M00063, complete in this genome)
1) D-Ribulose 5-phosphate <=> D-Arabinose 5-phosphate. D-Arabinose 5-phosphate <=> D-Ribulose 5-phosphate (R01530, EC 5.3.1.13). Catalysed by arabinose-5-phosphate isomerase: kdsD (AS4_27310).
2) D-Arabinose 5-phosphate => 3-Deoxy-D-manno-octulosonate 8-phosphate. 3-Deoxy-D-manno-octulosonate 8-phosphate + Orthophosphate <=> Phosphoenolpyruvate + D-Arabinose 5-phosphate + H2O (R03254, EC 2.5.1.55). Catalysed by 2-dehydro-3-deoxyphosphooctonate aldolase (KDO 8-P synthase): kdsA (AS4_23530).
3) 3-Deoxy-D-manno-octulosonate 8-phosphate => 3-Deoxy-D-manno-octulosonate. 3-Deoxy-D-manno-octulosonate 8-phosphate + H2O <=> 3-Deoxy-D-manno-octulosonate + Orthophosphate (R03350, EC 3.1.3.45). Catalysed by 3-deoxy-D-manno-octulosonate 8-phosphate phosphatase (KDO 8-P phosphatase): kdsC (AS4_27300).
4) 3-Deoxy-D-manno-octulosonate => CMP-3-deoxy-D-manno-octulosonate. CTP + 3-Deoxy-D-manno-octulosonate <=> Diphosphate + CMP-3-deoxy-D-manno-octulosonate (R03351, EC 2.7.7.38). Catalysed by 3-deoxy-manno-octulosonate cytidylyltransferase (CMP-KDO synthetase): kdsB (AS4_19600).

dTDP-L-Rha biosynthesis, Glc-1P => dTDP-L-Rha (module M00793, complete in this genome)
1) D-Glucose 1-phosphate => dTDP-glucose. dTTP + D-Glucose 1-phosphate <=> Diphosphate + dTDP-glucose (R02328, EC 2.7.7.24). Catalysed by glucose-1-phosphate thymidylyltransferase: rmlA (AS4_42580).
2) dTDP-glucose => dTDP-4-oxo-6-deoxy-D-glucose. dTDP-glucose <=> dTDP-4-oxo-6-deoxy-D-glucose + H2O (R06513, EC 4.2.1.46). Catalysed by dTDP-glucose 4,6-dehydratase: rmlB (AS4_42600).
3) dTDP-4-oxo-6-deoxy-D-glucose <=> dTDP-4-dehydro-beta-L-rhamnose (R06514, EC 5.1.3.13). Catalysed by dTDP-4-dehydrorhamnose 3,5-epimerase: rmlC (AS4_42570).
4) dTDP-4-dehydro-beta-L-rhamnose => dTDP-L-rhamnose. dTDP-L-rhamnose + NADP+ <=> dTDP-4-dehydro-beta-L-rhamnose + NADPH + H+ (R02777, EC 1.1.1.133). Catalysed by dTDP-4-dehydrorhamnose reductase: rmlD (AS4_42590).

Further reactions
  UDP-N-acetyl-alpha-D-glucosamine => UDP-2-acetamido-2,6-dideoxy-beta-L-arabino-hexos-4-ulose. UDP-N-acetyl-alpha-D-glucosamine <=> UDP-2-acetamido-2,6-dideoxy-beta-L-arabino-hexos-4-ulose + H2O (R09697, EC 4.2.1.115). Catalysed by UDP-N-acetylglucosamine 4,6-dehydratase: AS4_42560.
  UDP-glucose => UDP-glucuronate. UDP-glucose + H2O + 2 NAD+ <=> UDP-glucuronate + 2 NADH + 2 H+ (R00286, EC 1.1.1.22). Catalysed by UDPglucose 6-dehydrogenase: ugd (AS4_06680), AS4_42420.
  GDP-4-dehydro-6-deoxy-D-mannose => GDP-4-amino-4,6-dideoxy-alpha-D-mannose. GDP-4-amino-4,6-dideoxy-alpha-D-mannose + 2-Oxoglutarate <=> GDP-4-dehydro-6-deoxy-D-mannose + L-Glutamate (R10460, EC 2.6.1.102). Catalysed by perosamine synthetase: AS4_20960, arnB (AS4_42540), arnB (AS4_42550).
  D-Glucose 1-phosphate <=> UDP-glucose. UTP + D-Glucose 1-phosphate <=> Diphosphate + UDP-glucose (R00289, EC 2.7.7.9). Catalysed by UTP--glucose-1-phosphate uridylyltransferase: galU (AS4_42430).
  N-Acetyl-alpha-D-glucosamine 1-phosphate => UDP-N-acetyl-alpha-D-glucosamine. UTP + N-Acetyl-alpha-D-glucosamine 1-phosphate <=> Diphosphate + UDP-N-acetyl-alpha-D-glucosamine (R00416, EC 2.7.7.23). Catalysed by bifunctional UDP-N-acetylglucosamine pyrophosphorylase / glucosamine-1-phosphate N-acetyltransferase: glmU (AS4_00910).

Modules complete in this genome
  CMP-KDO biosynthesis, ribulose-5P => CMP-KDO (M00063)
  dTDP-L-Rha biosynthesis, Glc-1P => dTDP-L-Rha (M00793)
